L-serine biosynthesis in Oceanisphaera psychrotolerans

Class: Amino-acid biosynthesis. Proteins placed by automatic annotation (unreviewed entries).

Sub-pathway: L-serine from 3-phospho-D-glycerate
Step 1 of 3: phosphoglycerate dehydrogenase (EC 1.1.1.95); 2-oxoglutarate reductase (EC 1.1.1.399). Genes: BFR47_11650 (A0A1J4QHY4)
  (2R)-3-phosphoglycerate + NAD(+) = 3-phosphooxypyruvate + NADH + H(+) [RHEA:12641]
  (R)-2-hydroxyglutarate + NAD(+) = 2-oxoglutarate + NADH + H(+) [RHEA:49612]
Step 2 of 3: phosphoserine transaminase (EC 2.6.1.52). Genes: serC (BFR47_16635, A0A1J4QBM1)
  O-phospho-L-serine + 2-oxoglutarate = 3-phosphooxypyruvate + L-glutamate [RHEA:14329]
  4-(phosphooxy)-L-threonine + 2-oxoglutarate = (R)-3-hydroxy-2-oxo-4-phosphooxybutanoate + L-glutamate [RHEA:16573]
Step 3 of 3: phosphoserine phosphatase (EC 3.1.3.3). Genes: BFR47_10025 (A0A1J4QIW3)
  O-phospho-L-serine + H2O = L-serine + phosphate [RHEA:21208]
  O-phospho-D-serine + H2O = D-serine + phosphate [RHEA:24873]
